Tetrahydrofolate biosynthesis in Grallaria varia

Class: Cofactor biosynthesis. Proteins placed by automatic annotation (unreviewed entries).

Sub-pathway: 5,6,7,8-tetrahydrofolate from 7,8-dihydrofolate
Step 1 of 1: dihydrofolate reductase (EC 1.5.1.3). Genes: Dhfr (GRAVAR_R08619, A0A7K8ZJK2)
  (6S)-5,6,7,8-tetrahydrofolate + NADP(+) = 7,8-dihydrofolate + NADPH + H(+) [RHEA:15009]
